Organism: Punica granatum
Source: MapMan bin assignment (PLAZA 5.0)

Genes assigned to this bin (1):
- PGR119G0430

MapMan bin: Protein homeostasis > ubiquitin-proteasome system > N-degron pathways > Pro/N-degron pathway > GID ubiquitination complex > component GID5
Identifier: 19.2.1.3.1.5
Parent bin: Protein homeostasis > ubiquitin-proteasome system > N-degron pathways > Pro/N-degron pathway > GID ubiquitination complex
